Pathway: Protein processing in endoplasmic reticulum - Luteibacter anthropi
KEGG pathway lanh04141
Organism: Luteibacter anthropi (Prokaryotes > Bacteria > other Gammaproteobacteria > Luteibacter)
Derived from the reference map by orthology, which does not show that the pathway is active here.
Class: Genetic Information Processing > Folding, sorting and degradation

Genes:
* htpG (KR767_01055): molecular chaperone HtpG [K04079]
* KR767_20850: Hsp20/alpha crystallin family protein [K13993]
